Protein sumoylation in Casuarius casuarius

Class: Protein modification. Proteins placed by automatic annotation (unreviewed entries).

Other members. Genes: Nsmce2 (CASCAS_R06825, A0A7K8N5W8), Pias2 (CASCAS_R12342, A0A7K8NA01), Pias1 (CASCAS_R03995, A0A7K8NN80), Pias4 (CASCAS_R09666, A0A7K8NSM4), Pias3 (CASCAS_R05976, A0A7K8NVD2)
